Gemmobacter-aquarius (paromita98/RECONSTRUCTION-OF-GENOME-SCALE-METABOLIC-MODEL): nicotine biosynthesis
Organism: Paragemmobacter aquarius
5 reactions and 1 gene.

1. L-Aspartic acid:oxygen oxidoreductase (deaminating) (rxn00262_c0), EC 1.4.3.16
   H2O + O2 + L-Aspartate -> H2O2 + NH3 + Oxaloacetate  (cytosol)
   Genes: NZ_CP028918_1_2709538_2707760
   KEGG R00357; MetaNetX MNXR96088

2. L-aspartate:oxygen oxidoreductase (rxn00338_c0), EC 1.4.3.16
   O2 + L-Aspartate -> H+ + H2O2 + Iminoaspartate  (cytosol)
   Genes: NZ_CP028918_1_2709538_2707760
   KEGG R00481; MetaNetX MNXR96094

3. glycerone phosphate:iminosuccinate alkyltransferase (cyclizing) (rxn02988_c0), EC 2.5.1.72
   Iminoaspartate + Glycerone-phosphate -> 2 H2O + Phosphate + Quinolinate  (cytosol)
   KEGG R04292; MetaNetX MNXR103400

4. Nicotinate-nucleotide:pyrophosphate phosphoribosyltransferase (carboxylating) (rxn02402_c0), EC 2.4.2.19
   H+ + PRPP + Quinolinate -> PPi + CO2 + Nicotinate ribonucleotide  (cytosol)
   KEGG R03348; MetaNetX MNXR101980

5. L-aspartate : fumarate oxidoreductase (deaminating) (rxn08168_c0), EC 1.4.3.16
   L-Aspartate + Fumarate -> H+ + Succinate + Iminoaspartate  (cytosol)
   Genes: NZ_CP028918_1_2709538_2707760